Folate transport and metabolism - Mycolicibacterium brumae
KEGG pathway mbrm04981
Organism: Mycolicibacterium brumae (Prokaryotes > Bacteria > Actinomycetota > Mycolicibacterium)
The steps and any description are KEGG's general ones. This genome's genes are matched to them by orthology.
Only part of this genome's gene assignments is listed here.
Class: Organismal Systems > Digestive system

## Genes
- metH (L2Z93_001539): 5-methyltetrahydrofolate--homocysteine methyltransferase [K00548; EC 2.1.1.13]
